L-homocysteine biosynthesis in Sphingorhabdus rigui

Class: Amino-acid biosynthesis. Proteins placed by automatic annotation (unreviewed entries).

Sub-pathway: L-homocysteine from S-adenosyl-L-homocysteine
Step 1 of 1: adenosylhomocysteinase (EC 3.13.2.1). Genes: ahcY (GGR91_001156, A0A840B305)
  S-adenosyl-L-homocysteine + H2O = L-homocysteine + adenosine [RHEA:21708]
